Organism: Thermodesulfovibrio yellowstonii DSM 11347. Proteins placed by automatic annotation (unreviewed entries).

Other members. Genes: glgB (THEYE_A0081, B5YHB1)

Pathway: glycogen biosynthesis (glycan biosynthesis) in Thermodesulfovibrio yellowstonii DSM 11347.
